EMBL GEMs Kosakonia cowanii 888 76: genome-scale metabolic model of Kosakonia cowanii 888 76
Built automatically with CarveMe from the RefSeq genome (Machado et al. 2018, PMID 30192979).

The model has 2547 reactions, 1620 metabolites and 1331 genes. Metabolites by compartment: cytosol 907, periplasm 401, extracellular space 312.
The model file names no subsystems; reactions are grouped by the subsystem or pathway that their identifiers have in BiGG, VMH, KEGG or MetaCyc, so a group may be only a fragment of its pathway.

Subsystems (reactions, genes):
- Exchange and demand reactions: 308, 0
- Transport, Inner Membrane: 278, 228
- Transport, Outer Membrane Porin: 249, 14
- Glycerophospholipid metabolism: 202, 23
- Cofactor and Prosthetic Group Biosynthesis: 181, 182
- Nucleotide Salvage Pathway: 135, 88
- Cell Envelope Biosynthesis: 135, 58
- Alternate Carbon Metabolism: 132, 120
- Transport: 105, 159
- Inorganic Ion Transport and Metabolism: 70, 66
- Membrane Lipid Metabolism: 64, 33
- Lipopolysaccharide Biosynthesis / Recycling: 61, 57
- Transport, extracellular: 51, 41
- Oxidative Phosphorylation: 48, 73
- Transport, Outer Membrane: 44, 29
- Arginine and proline metabolism: 40, 40
- Murein Recycling: 34, 36
- Glycolysis / Gluconeogenesis: 27, 43
- Purine and Pyrimidine Biosynthesis: 25, 26
- Tyrosine, Tryptophan, and Phenylalanine Metabolism: 20, 27
- Methionine Metabolism: 17, 19
- Reactions with no subsystem: 17, 17
- Valine, leucine, and isoleucine metabolism: 16, 22
- Citric Acid Cycle: 15, 27
- Threonine and Lysine Metabolism: 15, 23
- Pyruvate metabolism: 14, 20
- Histidine metabolism: 14, 15
- Cysteine Metabolism: 13, 29
- Glycine and Serine Metabolism: 12, 17
- Pentose phosphate pathway: 12, 13
- Murein Biosynthesis: 12, 11
- Nitrogen metabolism: 10, 9
- Folate Metabolism: 9, 10
- Alanine and Aspartate Metabolism: 8, 13
- Anaplerotic Reactions: 8, 10
- Lysine metabolism: 6, 5
- 4 hydroxyphenylacetate catabolism: 5, 5
- Carbohydrates and related molecules: 5, 2
- Glutamate metabolism: 5, 6
- Aromatic Compounds Degradation, B Ketoadipate pathway: 4, 1
- Methylglyoxal Metabolism: 4, 11
- Glycine, serine and threonine metabolism: 4, 2
- Starch and sucrose metabolism: 4, 3
- Fatty acid activation: 4, 3
- NAD Metabolism: 4, 3
- Aromatic Acid Breakdown: 3, 9
- Butanoate metabolism: 3, 4
- Glycerolipid metabolism: 3, 4
- Sulfur metabolism: 3, 3
- ATP-driven transport: 3, 13
- Fatty Acid Metabolism: 3, 4
- Fructose and mannose metabolism: 3, 2
- Putative Transporters: 3, 4
- Glyoxylate and dicarboxylate metabolism: 3, 3
- Glycine, serine, alanine, and threonine metabolism: 3, 3
- Glyoxylate Metabolism: 3, 4
- Mannan Metabolism: 3, 1
- Tyrosine metabolism: 2, 2
- Fatty Acid Degradation: 2, 3
- Amino acids and related molecules: 2, 2
- Nucleotides: 2, 1
- Nucleotide Metabolism: 2, 2
- Secondary transporters: 2, 2
- Phosphate and sulfur: 2, 1
- Glucan Metabolism: 2, 1
- Oxidoreduction of electron transfer metabolites: 2, 14
- Biomass and maintenance functions: 2, 3
- Amino Acid Metabolism: 2, 2
- Gluconeogenesis: 2, 1
- Respiration: 2, 1
- Aromatic Compound degradation: 2, 1
- Xylan Metabolism: 2, 1
- Benzoate degradation: 1, 1
- Urea cycle and metabolism of amino groups: 1, 1
- Carbohydrate Metabolism: 1, 1
- Riboflavin metabolism: 1, 1
- Vitamins and Cofactor Biosynthesis: 1, 1
- Redox Metabolism: 1, 1
- ARG transport: 1, 1
- Alternate Carbon and Nitrogen source, Amines and Polyamines Metabolism: 1, 1
- Cellulose Metabolism: 1, 1
- Other Amino Acid Metabolism: 1, 3
- Methane metabolism: 1, 3
- Wood Ljungadhl Pathway: 1, 1
- Energy Metabolism: 1, 0
- Iron uptake and metabolism: 1, 3
- Membrane bioenergetics: 1, 1
- Calvin cycle/Pentose phosphate pathway: 1, 1
- Glutathione metabolism: 1, 2
- Central Metabolism: 1, 1
- Laminarine Metabolism: 1, 1
- Polyprenyl Metabolism: 1, 1
- Inositol phosphate metabolism: 1, 0
- Other: 1, 0
- ORN transport: 1, 4
- TCA cycle: 1, 1
- Vitamin B6 metabolism: 1, 1
- Raffinose Metabolism: 1, 3
- Alternate Carbon source: 1, 2
- Pentose and glucuronate interconversions: 1, 1
- Alanine, aspartate and glutamate metabolism: 1, 0
- SUCC transport: 1, 1
- FUM transport: 1, 1
- Cofactor and Prosthetic Group Metabolism: 1, 4
- Thiamine metabolism: 1, 0
- Tryptophan metabolism: 1, 4
- Nucleotides and nucleic acids: 1, 0

Biomass reaction Biomass reaction: 0.000215957 10-Formyltetrahydrofolate + 0.497466 L-Alanine + 0.000215957 S-Adenosyl-L-methionine + 0.286451 L-Arginine + 0.233442 L-Asparagine + 0.233442 L-Aspartate + 52.4155 ATP + 0.00504062 Calcium + 0.00504062 Chloride + 0.000557809 Coenzyme A + 9.68419e-05 Co2+ + 0.129292 CTP + 0.000686609 Cu2+ + 0.0886878 L-Cysteine + 0.0253397 DATP + 0.0261638 DCTP + 0.0261638 DGTP + 0.0253397 DTTP + 0.000215957 Flavin adenine dinucleotide oxidized + 0.00650293 Fe2+ + 0.00756142 Fe3+ + 0.254849 L-Glutamine + 0.254849 L-Glutamate + 0.59329 Glycine + 0.208303 GTP + 47.0666 H2O + 0.0917461 L-Histidine + 0.281354 L-Isoleucine + 0.189029 Potassium + 0.436303 L-Leucine + 0.332324 L-Lysine + 0.148832 L-Methionine + 0.00840103 Magnesium + 0.000215957 5,10-Methylenetetrahydrofolate + 0.000669178 Mn2+ + 9.68419e-05 Menaquinol 8 + 0.00177318 Nicotinamide adenine dinucleotide + 0.000432883 Nicotinamide adenine dinucleotide phosphate + 0.179414 L-Phenylalanine + 0.214074 L-Proline + 0.000215957 Pyridoxal 5'-phosphate + 0.000215957 Riboflavin + 0.208977 L-Serine + 0.004201 Sulfate + 0.000215957 5,6,7,8-Tetrahydrofolate + 0.000215957 Thiamine diphosphate + 0.245675 L-Threonine + 0.0550478 L-Tryptophan + 0.133541 L-Tyrosine + 0.0968419 Undecaprenyl-diphospho-N-acetylmuramoyl-(N-acetylglucosamine)-L-ala-D-glu-meso-2,6-diaminopimeloyl-D-ala-D-ala + 0.139553 UTP + 0.409798 L-Valine + 0.000330231 Zinc => 52.2462 ADP + 52.2462 H+ + 52.242 Phosphate + 0.749462 Diphosphate